Xylan degradation in Amycolatopsis albispora

Class: Glycan degradation. Proteins placed by automatic annotation (unreviewed entries).

Other members. Genes: A4R43_10350 (A0A344L4B7)
